Purine nucleoside salvage in Ignatzschineria ureiclastica

Class: Purine metabolism. Proteins placed by automatic annotation (unreviewed entries).

Other members. Genes: DC083_06455 (A0A2U2AEH1)
